A KEGG organism pathway
Organism: Roseovarius sp. AK1035 (Prokaryotes > Bacteria > Alphaproteobacteria > Roseovarius)
The steps and any description are KEGG's general ones. This genome's genes are matched to them by orthology.

Genes
* RAK1035_1869: Adenosine (5')-pentaphospho-(5'')-adenosine pyrophosphohydrolase [K08311; EC 3.6.1.-]
* RAK1035_2910: Ribonuclease E [K08300; EC 3.1.26.12]
* RAK1035_3647: Enolase [K01689; EC 4.2.1.11]
* RAK1035_1179: Polyribonucleotide nucleotidyltransferase [K00962; EC 2.7.7.8]
* RAK1035_3533: ATP-dependent RNA helicase RhlE [K11927; EC 5.6.2.7]
* RAK1035_0572: 3'-to-5' exoribonuclease RNase R [K12573; EC 3.1.13.1]
* RAK1035_2615: Helicase domain protein [K05592; EC 5.6.2.7]
* RAK1035_1344: ATP-dependent DNA helicase RecQ [K03654; EC 5.6.2.4]
* RAK1035_1120: Transcription termination factor Rho [K03628]
* RAK1035_3344: Metallo-beta-lactamase family protein, RNA-specific [K12574; EC 3.1.-.-]
* RAK1035_1313: Chaperone protein DnaK [K04043]
* RAK1035_1731: Heat shock protein 60 family chaperone GroEL [K04077; EC 5.6.1.7]
* RAK1035_3340: RNA-binding protein Hfq [K03666]
* RAK1035_0002: Polyphosphate kinase [K00937; EC 2.7.4.1]
* RAK1035_2817: Polyphosphate kinase 2 [K22468; EC 2.7.4.34]
* RAK1035_3416: Polyphosphate kinase 2 [K22468; EC 2.7.4.34]
* RAK1035_1096: tRNA nucleotidyltransferase [K00970; EC 2.7.7.19]

The pathway described above: RNA degradation - Roseovarius sp. AK1035
KEGG pathway rok03018
Class: Genetic Information Processing > Folding, sorting and degradation

The correct processing, quality control and turnover of cellular RNA molecules are critical to many aspects in the expression of genetic information. In eukaryotes, two major pathways of mRNA decay exist and both pathways are initiated by poly(A) shortening of the mRNA. In the 5' to 3' pathway, this is followed by decapping which then permits the 5' to 3' exonucleolytic degradation of transcripts. In the 3' to 5' pathway, the exosome, a large multisubunit complex, plays a key role. The exosome exists in archaeal cells, too. In bacteria, endoribonuclease E, a key enzyme involved in RNA decay and processing, organizes a protein complex called degradosome. RNase E or R interacts with the phosphate-dependent exoribonuclease polynucleotide phosphorylase, DEAD-box helicases, and additional factors in the RNA-degrading complex.
